Cytoskeleton organisation > nuclear dynamics > nuclear movement
Quercus lobata, MapMan bin assignment (PLAZA 5.0)

Identifier: 20.4.2
Parent bin: Cytoskeleton organisation > nuclear dynamics
Child terms with annotated genes: Cytoskeleton organisation > nuclear dynamics > nuclear movement > SUN-WIP cytoskeleton-nucleoskeleton-linker complex (3); Cytoskeleton organisation > nuclear dynamics > nuclear movement > myosin-SUN-WIP adaptor (WIT) (2)

Cytoskeleton organisation > nuclear dynamics > nuclear movement > SUN-WIP cytoskeleton-nucleoskeleton-linker complex (3):
LOC115955383, QL93p0223_0017, LOC115986649

Cytoskeleton organisation > nuclear dynamics > nuclear movement > myosin-SUN-WIP adaptor (WIT) (2):
- QL02p063553
- QL03p073121
